Peptidoglycan biosynthesis in Mycobacterium paraense
Subsystem of 767916.3 (emmamglass/ProbioticsAndWomensHealth), a genome-scale metabolic model of Mycobacterium paraense. It holds 6 reactions and 12 genes.
The model file names no subsystems; reactions are grouped by the subsystem or pathway that their identifiers have in BiGG, VMH, KEGG or MetaCyc, so a group may be only a fragment of its pathway.
Gene identifiers with a prefix, such as lbh:Lbuc_1272, appear to be sequence matches in KEGG and can belong to other species.

1. Undecaprenyl-diphosphate phosphohydrolase (rxn03901_c), EC 3.6.1.27
   Bactoprenyl diphosphate + H2O => Undecaprenylphosphate + Phosphate + 2 H+  (cytosol)
   Genes: lbh:Lbuc_1272 or cmb:CSW64_04910 or mao:MAP4_2264 or psed:DM292_00360 or rge:RGE_24940

2. Udpmurac(Oyl-L-Ala-D-Gamma-Glu-L-Lys-D-Ala-D-Ala):Undecaprenyl-Phosphate Phospho-N-Acetylmuramoyl-Pentapeptide-Transferase (rxn03903_c), EC 2.7.8.13
   UDPMurAc(oyl-L-Ala-D-gamma-Glu-L-Lys-D-Ala-D-Ala) + Undecaprenylphosphate <=> UMP + MurAc(oyl-L-Ala-D-gamma-Glu-L-Lys-D-Ala-D-Ala)-diphospho- undecaprenol  (cytosol)
   Genes: mfj:MFLOJ_01650

3. Udp-N-Acetylmuramoyl-L-Alanyl-Gamma-D-Glutamyl-Meso-2,6-Diaminopimeloyl-D-Alanyl-D-Alanine:Undecaprenyl-Phosphate Phospho-N-Acetylmuramoyl-Pentapeptide-Transferase (rxn03904_c), EC 2.7.8.13
   Undecaprenylphosphate + UDP-N-acetylmuramoyl-L-alanyl-D-glutamyl-6-carboxy-L-lysyl-D-alanyl- D-alanine <=> UMP + Undecaprenyl-diphospho-N-acetylmuramoyl-L-alanyl-D-glutamyl-meso-2-6-diaminopimeloyl-D-alanyl-D-alanine  (cytosol)
   Genes: mfj:MFLOJ_01650

4. Udp-N-Acetyl-D-Glucosamine:Undecaprenyl-Diphospho-N-Acetylmuramoyl-L-Alanyl-Gamma-D-Glutamyl-Meso-2,6-Diaminopimeloyl-D-Alanyl-D-Alanine 4-Beta-N-Acetylglucosaminlytransferase (rxn03408_c), EC 2.4.1.227
   Undecaprenyl-diphospho-N-acetylmuramoyl-L-alanyl-D-glutamyl-meso-2-6-diaminopimeloyl-D-alanyl-D-alanine + UDP-N-acetylglucosamine <=> Undecaprenyl-diphospho-N-acetylmuramoyl--N-acetylglucosamine-L-ala-D-glu-meso-2-6-diaminopimeloyl-D-ala-D-ala + UDP  (cytosol)
   Genes: lxy:O159_16300 or mfj:MFLOJ_01680

5. Udp-N-Acetyl-D-Glucosamine:N-Acetyl-Alpha-D-Muramyl(Oyl-L-Ala-Gamma-D-Glu-L-Lys-D-Ala-D-Ala)-Diphosphoundecaprenol 4-Beta-N-Acetylglucosaminlytransferase (rxn03933_c), EC 2.4.1.227
   MurAc(oyl-L-Ala-D-gamma-Glu-L-Lys-D-Ala-D-Ala)-diphospho- undecaprenol + UDP-N-acetylglucosamine <=> Undecaprenyl-diphospho-N-acetylmuramoyl-(N-acetylglucosamine)-L-alanyl-gamma-D-glutamyl-L-lysyl-D-alanyl-D-alanine + UDP  (cytosol)
   Genes: lxy:O159_16300 or mfj:MFLOJ_01680

6. Udp-N-Acetylmuramoyl-L-Alanyl-D-Glutamyl-L-Lysine:Alanyl-D-Alanine Ligase (Adp-Forming) (rxn03140_c), EC 6.3.2.10
   UDP-N-acetylmuramoyl-L-alanyl-D-glutamyl-L-lysine + ATP + Ala-Ala <=> UDP-N-acetylmuramoyl-L-alanyl-D-glutamyl-L-lysyl-D-alanyl-D-alanine + ADP + Phosphate + H+  (cytosol)
   Genes: halk:CUU95_12670 or mli:MULP_03421 or net:Neut_0908 or hmo:HM1_1592